A KEGG organism pathway
Organism: Actinia tenebrosa (Australian red waratah sea anemone) (Eukaryotes > Animals > other Eumetazoa > Cnidarians)
The steps and any description are KEGG's general ones. This genome's genes are matched to them by orthology.

Reactions
1D-myo-Inositol 3-phosphate => myo-Inositol. 1D-myo-Inositol 3-phosphate + H2O <=> myo-Inositol + Orthophosphate (R01187, EC 3.1.3.25). Catalysed by myo-inositol-1(or 4)-monophosphatase: 116296610.
1-Phosphatidyl-D-myo-inositol => 1,2-Diacyl-sn-glycerol + Inositol 1-phosphate. 1-Phosphatidyl-D-myo-inositol + H2O <=> Inositol 1-phosphate + 1,2-Diacyl-sn-glycerol (R03332, EC 3.1.4.11). Catalysed by phosphatidylinositol phospholipase C, gamma-1: 116296605; phosphatidylinositol phospholipase C, delta: 116294298, 116307259, 116307970, 116308543; phosphatidylinositol phospholipase C, beta: 116289092, 116289094.
Inositol 1-phosphate => myo-Inositol. Inositol 1-phosphate + H2O <=> myo-Inositol + Orthophosphate (R01185, EC 3.1.3.25). Catalysed by myo-inositol-1(or 4)-monophosphatase: 116296610.
1,2-Diacyl-sn-glycerol => Phosphatidate. ATP + 1,2-Diacyl-sn-glycerol <=> ADP + Phosphatidate (R02240, EC 2.7.1.107). Catalysed by diacylglycerol kinase (ATP): 116296629, 116291455, 116291646, 116300719, 116292254.
Phosphatidate => CDP-diacylglycerol. CTP + Phosphatidate <=> Diphosphate + CDP-diacylglycerol (R01799, EC 2.7.7.41). Catalysed by phosphatidate cytidylyltransferase: 116290845.
1-Phosphatidyl-D-myo-inositol => 1-Phosphatidyl-1D-myo-inositol 4-phosphate. ATP + 1-Phosphatidyl-D-myo-inositol <=> ADP + 1-Phosphatidyl-1D-myo-inositol 4-phosphate (R03361, EC 2.7.1.67). Catalysed by phosphatidylinositol 4-kinase A: 116299722; phosphatidylinositol 4-kinase type 2: 116295748; phosphatidylinositol 4-kinase B: 116301130.
1-Phosphatidyl-1D-myo-inositol 4-phosphate => 1-Phosphatidyl-D-myo-inositol 4,5-bisphosphate. ATP + 1-Phosphatidyl-1D-myo-inositol 4-phosphate <=> ADP + 1-Phosphatidyl-D-myo-inositol 4,5-bisphosphate (R03469, EC 2.7.1.68). Catalysed by 1-phosphatidylinositol-4-phosphate 5-kinase: 116303818.
1-Phosphatidyl-D-myo-inositol 4,5-bisphosphate => D-myo-Inositol 1,4,5-trisphosphate + 1,2-Diacyl-sn-glycerol. 1-Phosphatidyl-D-myo-inositol 4,5-bisphosphate + H2O <=> D-myo-Inositol 1,4,5-trisphosphate + 1,2-Diacyl-sn-glycerol (R03435, EC 3.1.4.11). Catalysed by phosphatidylinositol phospholipase C, gamma-1: 116296605; phosphatidylinositol phospholipase C, delta: 116294298, 116307259, 116307970, 116308543; phosphatidylinositol phospholipase C, beta: 116289092, 116289094.
1D-myo-Inositol 1,4-bisphosphate => myo-Inositol 4-phosphate. 1D-myo-Inositol 1,3,4-trisphosphate + H2O <=> D-myo-Inositol 3,4-bisphosphate + Orthophosphate (R03427, EC 3.1.3.57). Catalysed by inositol polyphosphate 1-phosphatase: 116300482.
myo-Inositol 4-phosphate => myo-Inositol. myo-Inositol 4-phosphate + H2O <=> myo-Inositol + Orthophosphate (R01186, EC 3.1.3.25). Catalysed by myo-inositol-1(or 4)-monophosphatase: 116296610.
D-myo-Inositol 1,4,5-trisphosphate => 1D-myo-Inositol 1,3,4,5-tetrakisphosphate. ATP + D-myo-Inositol 1,4,5-trisphosphate <=> ADP + 1D-myo-Inositol 1,3,4,5-tetrakisphosphate (R03433, EC 2.7.1.127). Catalysed by 1D-myo-inositol-triphosphate 3-kinase: 116301240.
1D-myo-Inositol 1,3,4-trisphosphate => D-myo-Inositol 3,4-bisphosphate. 1D-myo-Inositol 1,4-bisphosphate + H2O <=> myo-Inositol 4-phosphate + Orthophosphate (R03393, EC 3.1.3.57). Catalysed by inositol polyphosphate 1-phosphatase: 116300482.
1D-myo-Inositol 1,3,4-trisphosphate => 1D-myo-Inositol 1,3,4,6-tetrakisphosphate. ATP + 1D-myo-Inositol 1,3,4-trisphosphate <=> ADP + 1D-myo-Inositol 1,3,4,6-tetrakisphosphate (R03429, EC 2.7.1.159). Catalysed by inositol-1,3,4-trisphosphate 5/6-kinase / inositol-tetrakisphosphate 1-kinase: 116308392.
1D-myo-Inositol 1,3,4,5,6-pentakisphosphate => Phytic acid. Phytic acid + ADP <=> 1D-myo-Inositol 1,3,4,5,6-pentakisphosphate + ATP (R05202, EC 2.7.1.158). Catalysed by inositol-pentakisphosphate 2-kinase: 116296093.
Phytic acid => 1-Diphosinositol pentakisphosphate. ATP + Phytic acid <=> ADP + 1-Diphosinositol pentakisphosphate (R05799, EC 2.7.4.24). Catalysed by inositol-hexakisphosphate/diphosphoinositol-pentakisphosphate 1-kinase: 116296273.
1-Diphosinositol pentakisphosphate => 1D-myo-Inositol 1,5-bis(diphosphate) 2,3,4,6-tetrakisphosphate. ATP + 1-Diphosinositol pentakisphosphate <=> ADP + 1D-myo-Inositol 1,5-bis(diphosphate) 2,3,4,6-tetrakisphosphate (R10548, EC 2.7.4.21). Catalysed by inositol-hexakisphosphate 5-kinase: 116302640, 116305051.
Phytic acid => 5-PP-InsP5. ATP + Phytic acid <=> ADP + 5-PP-InsP5 (R09087, EC 2.7.4.21). Catalysed by inositol-hexakisphosphate 5-kinase: 116302640, 116305051.
5-PP-InsP5 => 1D-myo-Inositol 1,5-bis(diphosphate) 2,3,4,6-tetrakisphosphate. ATP + 5-PP-InsP5 <=> ADP + 1D-myo-Inositol 1,5-bis(diphosphate) 2,3,4,6-tetrakisphosphate (R08964, EC 2.7.4.24). Catalysed by inositol-hexakisphosphate/diphosphoinositol-pentakisphosphate 1-kinase: 116296273.
1D-myo-Inositol 1,3,4-trisphosphate => D-myo-Inositol 1,3-bisphosphate. 1D-myo-Inositol 1,3,4-trisphosphate + H2O <=> D-myo-Inositol 1,3-bisphosphate + Orthophosphate (R10950, EC 3.1.3.66). Catalysed by inositol polyphosphate-4-phosphatase: 116307685.
D-myo-Inositol 1,3-bisphosphate => Inositol 1-phosphate. D-myo-Inositol 1,3-bisphosphate + H2O <=> Inositol 1-phosphate + Orthophosphate (R03330, EC 3.1.3.64). Catalysed by myotubularin: 116300167.
1-Phosphatidyl-D-myo-inositol 4,5-bisphosphate => 1-Phosphatidyl-1D-myo-inositol 4-phosphate. 1-Phosphatidyl-D-myo-inositol 4,5-bisphosphate + H2O <=> 1-Phosphatidyl-1D-myo-inositol 4-phosphate + Orthophosphate (R04404, EC 3.1.3.36). Catalysed by inositol polyphosphate 5-phosphatase INPP5B/F: 116286962; inositol polyphosphate 5-phosphatase INPP5E: 116303638; synaptojanin: 116287423.
1-Phosphatidyl-1D-myo-inositol 4-phosphate => 1-Phosphatidyl-1D-myo-inositol 3,4-bisphosphate. ATP + 1-Phosphatidyl-1D-myo-inositol 4-phosphate <=> ADP + 1-Phosphatidyl-1D-myo-inositol 3,4-bisphosphate (R05795, EC 2.7.1.154). Catalysed by phosphatidylinositol-4-phosphate 3-kinase: 116286727; phosphoinositide-3-kinase regulatory subunit alpha/beta/delta: 116307342.
1-Phosphatidyl-1D-myo-inositol 3,4-bisphosphate => 1-Phosphatidyl-1D-myo-inositol 3-phosphate. D-myo-Inositol 3,4-bisphosphate + H2O <=> 1D-myo-Inositol 3-phosphate + Orthophosphate (R04372, EC 3.1.3.66). Catalysed by inositol polyphosphate-4-phosphatase: 116307685.
1-Phosphatidyl-1D-myo-inositol 3-phosphate => 1-Phosphatidyl-D-myo-inositol. 1-Phosphatidyl-1D-myo-inositol 3-phosphate + H2O <=> 1-Phosphatidyl-D-myo-inositol + Orthophosphate (R03363, EC 3.1.3.64, 3.1.3.67). Catalysed by myotubularin: 116300167; phosphatidylinositol-3,4,5-trisphosphate 3-phosphatase and dual-specificity protein phosphatase PTEN: 116302926.
1-Phosphatidyl-D-myo-inositol => 1-Phosphatidyl-1D-myo-inositol 3-phosphate. ATP + 1-Phosphatidyl-D-myo-inositol <=> ADP + 1-Phosphatidyl-1D-myo-inositol 3-phosphate (R03362, EC 2.7.1.137, 2.7.1.154). Catalysed by phosphatidylinositol 3-kinase: 116307928; phosphatidylinositol-4-phosphate 3-kinase: 116286727; phosphoinositide-3-kinase regulatory subunit alpha/beta/delta: 116307342.
1-Phosphatidyl-1D-myo-inositol 3-phosphate => 1-Phosphatidyl-1D-myo-inositol 3,5-bisphosphate. ATP + 1-Phosphatidyl-1D-myo-inositol 3-phosphate <=> ADP + 1-Phosphatidyl-1D-myo-inositol 3,5-bisphosphate (R05802, EC 2.7.1.150). Catalysed by 1-phosphatidylinositol-3-phosphate 5-kinase: 116304779.
1-Phosphatidyl-1D-myo-inositol 3,5-bisphosphate => 1-Phosphatidyl-1D-myo-inositol 5-phosphate. 1-Phosphatidyl-1D-myo-inositol 3,5-bisphosphate + H2O <=> 1-Phosphatidyl-1D-myo-inositol 5-phosphate + Orthophosphate (R10928, EC 3.1.3.95). Catalysed by myotubularin: 116300167; myotubularin-related protein 1/2: 116305818, 116307419; myotubularin-related protein 3/4: 116296116; myotubularin-related protein 6/7/8: 116287335; myotubularin-related protein 14: 116306063.
1-Phosphatidyl-1D-myo-inositol 5-phosphate => 1-Phosphatidyl-D-myo-inositol 4,5-bisphosphate. ATP + 1-Phosphatidyl-1D-myo-inositol 5-phosphate <=> ADP + 1-Phosphatidyl-D-myo-inositol 4,5-bisphosphate (R05803, EC 2.7.1.149). Catalysed by 1-phosphatidylinositol-5-phosphate 4-kinase: 116290028.
1-Phosphatidyl-D-myo-inositol 4,5-bisphosphate => Phosphatidylinositol-3,4,5-trisphosphate. ATP + 1-Phosphatidyl-D-myo-inositol 4,5-bisphosphate <=> ADP + Phosphatidylinositol-3,4,5-trisphosphate (R04545, EC 2.7.1.153). Catalysed by phosphatidylinositol-4,5-bisphosphate 3-kinase catalytic subunit alpha/beta/delta: 116291391, 116291413; phosphoinositide-3-kinase regulatory subunit alpha/beta/delta: 116307342.
Phosphatidylinositol-3,4,5-trisphosphate => 1-Phosphatidyl-D-myo-inositol 4,5-bisphosphate. Phosphatidylinositol-3,4,5-trisphosphate + H2O <=> 1-Phosphatidyl-D-myo-inositol 4,5-bisphosphate + Orthophosphate (R04513, EC 3.1.3.67). Catalysed by phosphatidylinositol-3,4,5-trisphosphate 3-phosphatase and dual-specificity protein phosphatase PTEN: 116302926.
1-Phosphatidyl-D-myo-inositol 4,5-bisphosphate => 1-Phosphatidyl-1D-myo-inositol 5-phosphate. 1-Phosphatidyl-D-myo-inositol 4,5-bisphosphate + H2O <=> 1-Phosphatidyl-1D-myo-inositol 5-phosphate + Orthophosphate (R08981, EC 3.1.3.78). Catalysed by phosphatidylinositol-4,5-bisphosphate 4-phosphatase: 116304727.
Phosphatidylinositol-3,4,5-trisphosphate => 1-Phosphatidyl-1D-myo-inositol 3,4-bisphosphate. Phosphatidylinositol-3,4,5-trisphosphate + H2O <=> 1-Phosphatidyl-1D-myo-inositol 3,4-bisphosphate + Orthophosphate (R09827, EC 3.1.3.36, 3.1.3.86). Catalysed by inositol polyphosphate 5-phosphatase INPP5B/F: 116286962; phosphatidylinositol-3,4,5-trisphosphate 5-phosphatase 2: 116299695; inositol polyphosphate 5-phosphatase INPP5E: 116303638; synaptojanin: 116287423.
1-Phosphatidyl-1D-myo-inositol 3,4-bisphosphate => 1-Phosphatidyl-1D-myo-inositol 4-phosphate. 1-Phosphatidyl-1D-myo-inositol 3,4-bisphosphate + H2O <=> 1-Phosphatidyl-1D-myo-inositol 4-phosphate + Orthophosphate (R06875, EC 3.1.3.64). Catalysed by myotubularin: 116300167.
1-Phosphatidyl-1D-myo-inositol 4-phosphate => 1,2-Diacyl-sn-glycerol + 1D-myo-Inositol 1,4-bisphosphate. 1-Phosphatidyl-1D-myo-inositol 4-phosphate + H2O <=> 1D-myo-Inositol 1,4-bisphosphate + 1,2-Diacyl-sn-glycerol (R10952, EC 3.1.4.11). Catalysed by phosphatidylinositol phospholipase C, gamma-1: 116296605; phosphatidylinositol phospholipase C, delta: 116294298, 116307259, 116307970, 116308543; phosphatidylinositol phospholipase C, beta: 116289092, 116289094.
1-Phosphatidyl-1D-myo-inositol 4-phosphate => 1-Phosphatidyl-D-myo-inositol. 1-Phosphatidyl-1D-myo-inositol 4-phosphate + H2O <=> 1-Phosphatidyl-D-myo-inositol + Orthophosphate (R11680, EC 3.1.3.-). Catalysed by phosphatidylinositol 4-phosphatase: 116296416; phosphatidylinositol 4-phosphatase: 116304761, 116288519.
1-Phosphatidyl-D-myo-inositol => 1-Phosphatidyl-1D-myo-inositol 5-phosphate. ATP + 1-Phosphatidyl-D-myo-inositol <=> ADP + 1-Phosphatidyl-1D-myo-inositol 5-phosphate (R10951, EC 2.7.1.150). Catalysed by 1-phosphatidylinositol-3-phosphate 5-kinase: 116304779.

Other genes on the map
116305638: inositol monophosphatase 3-like [K15759; EC 3.1.3.7]
116304295: inositol 1,4,5-trisphosphate receptor type 1-like [K04958]
116297255: protein kinase [K02677; EC 2.7.11.13]

Compounds on the reference map, across all species
Calcium cation; myo-Inositol; CDP-diacylglycerol; Phosphatidate; 1,2-Diacyl-sn-glycerol; Inositol 1-phosphate; 1-Phosphatidyl-D-myo-inositol; Phytic acid; 1D-myo-Inositol 1,4-bisphosphate; 1D-myo-Inositol 1,3,4-trisphosphate; D-myo-Inositol 1,4,5-trisphosphate; 1D-myo-Inositol 1,3,4,5-tetrakisphosphate; 1-Phosphatidyl-1D-myo-inositol 4-phosphate; 1D-myo-Inositol 1,3,4,5,6-pentakisphosphate; myo-Inositol 4-phosphate; 1D-myo-Inositol 3-phosphate; D-myo-Inositol 1,3-bisphosphate; D-myo-Inositol 3,4-bisphosphate; 1D-myo-Inositol 1,3,4,6-tetrakisphosphate; 1-Phosphatidyl-1D-myo-inositol 3-phosphate; 1-Phosphatidyl-D-myo-inositol 4,5-bisphosphate; Phosphatidylinositol-3,4,5-trisphosphate; 1-Diphosinositol pentakisphosphate; 5-PP-InsP5; 1-Phosphatidyl-1D-myo-inositol 3,4-bisphosphate; 1D-myo-Inositol 1,4,5,6-tetrakisphosphate; 1-Phosphatidyl-1D-myo-inositol 3,5-bisphosphate; 1-Phosphatidyl-1D-myo-inositol 5-phosphate; 1D-myo-Inositol 1,5-bis(diphosphate) 2,3,4,6-tetrakisphosphate

This pathway is Phosphatidylinositol signaling system - Actinia tenebrosa (Australian red waratah sea anemone).
KEGG pathway aten04070
Class: Environmental Information Processing > Signal transduction

Related pathways
Endocytosis
